Acarbose and validamycin biosynthesis - Corynebacterium anserum
KEGG pathway cans00525
Organism: Corynebacterium anserum (Prokaryotes > Bacteria > Actinomycetota > Corynebacterium)
The steps and any description are KEGG's general ones. This genome's genes are matched to them by orthology.
Class: Metabolism > Biosynthesis of other secondary metabolites

## Reactions
- D-Glucose 1-phosphate => dTDP-glucose. dTTP + D-Glucose 1-phosphate <=> Diphosphate + dTDP-glucose (R02328, EC 2.7.7.24). Catalysed by glucose-1-phosphate thymidylyltransferase: rfbA (GP473_08135).
- dTDP-glucose => dTDP-4-oxo-6-deoxy-D-glucose. dTDP-glucose <=> dTDP-4-oxo-6-deoxy-D-glucose + H2O (R06513, EC 4.2.1.46). Catalysed by dTDP-glucose 4,6-dehydratase: rfbB (GP473_08175).

## Compounds on the reference map, across all species
D-Glucose 1-phosphate; dTDP-glucose; dTDP-4-amino-4,6-dideoxy-D-glucose; Acarbose; dTDP-4-oxo-6-deoxy-D-glucose; Validamycin A; 2-epi-5-epi-Valiolone; 2-epi-5-epi-Valiolone 7-phosphate; 5-epi-Valiolone 7-phosphate; 5-epi-Valiolone; 2-Keto-5-epi-valiolone; Valienone; Valienone 7-phosphate; Salbostatin; Cetoniacytone A; Validoxylamine A; alpha-D-Sedoheptulopyranose 7-phosphate; Acarbose 7IV-phosphate; 5-epi-Valiolol 7-phosphate; 1-epi-Valienol 7-phosphate; 1,7-Diphospho-1-epi-valienol; NDP-1-epi-valienol 7-phosphate; dTDP-acarviose-7-phosphate; 1-epi-Valienol 1-phosphate; NDP-1-epi-valienol; Salbostatin 6'-phosphate; Validamine 7-phosphate; Validone 7-phosphate; Validoxylamine A 7'-phosphate; 2-Amino-5-epi-valiolone; 2-Aminovalienone; Cetoniacytone B; Validamycin B; Valienol 1-phosphate; GDP-valienol; Valienol 7-phosphate

## Related pathways
- Pentose phosphate pathway; Amino sugar and nucleotide sugar metabolism
